Organism: Pseudacidovorax intermedius. Proteins placed by automatic annotation (unreviewed entries).

Member: 3-hydroxyisobutyrate dehydrogenase (EC 1.1.1.31). Genes: NS331_07535 (A0A147H0A1), DFR41_11324 (A0A370F5M6)
  3-hydroxy-2-methylpropanoate + NAD(+) = 2-methyl-3-oxopropanoate + NADH + H(+) [RHEA:17681]

Pathway: L-valine degradation (amino-acid degradation) in Pseudacidovorax intermedius.
